Organism: Agathobacter rectalis ATCC 33656, genome GCF_000020605.1 (Clostridia); 10 of 11 orthologous groups of one pathway present.

- PrsA, Phosphoribosylpyrophosphate synthetase (COG0462; EC 2.7.6.1): EUBREC_RS02030 (WP_012741355.1, 397 aa)
- HisG, ATP phosphoribosyltransferase (COG0040; EC 2.4.2.17): EUBREC_RS07545 (WP_012742528.1, 215 aa)
- HisI2, Phosphoribosyl-ATP pyrophosphohydrolase (COG0140; EC 3.6.1.31): EUBREC_RS16985 (WP_012742531.1, 427 aa)
- HisI1, Phosphoribosyl-AMP cyclohydrolase (COG0139; EC 3.5.4.19): EUBREC_RS16985 (WP_012742531.1, 427 aa)
- HisA, Phosphoribosylformimino-5-aminoimidazole carboxamide ribonucleotide (ProFAR) isomerase (COG0106; EC 5.3.1.16): EUBREC_RS11470 (WP_012743364.1, 261 aa)
- HisF, Imidazole glycerol-phosphate, synthase subunit (COG0107; EC 4.3.2.10): EUBREC_RS06540 (WP_012742321.1, 253 aa), EUBREC_RS16985 (WP_012742531.1, 427 aa)
- HisH, Imidazole glycerol-phosphate synthase, glutamine amidotransferase subunit (COG0118; EC 4.3.2.10): EUBREC_RS06535 (WP_012742320.1, 204 aa)
- HisB2, Imidazole glycerol-phosphate dehydratase (COG0131; EC 4.2.1.19): EUBREC_RS07555 (WP_012742530.1, 196 aa)
- HIS2, Histidinol phosphatase, PHP family (COG1387; EC 3.1.3.15): EUBREC_RS06795 (WP_012742373.1, 268 aa), EUBREC_RS12565 (WP_012743559.1, 256 aa)
- HisD, Histidinol dehydrogenase (COG0141; EC 1.1.1.23): EUBREC_RS07550 (WP_012742529.1, 429 aa)
Not found in this genome: HisB1/GmhB (COG0241)

Pathway or system: Histidine biosynthesis.
